Gut microbiome atlas model msp_1662: Nicotinate and nicotinamide metabolism
Organism: unclassified Lachnospiraceae (metagenomic species pangenome msp_1662)
17 reactions.
The model file names no subsystems; reactions are grouped by the subsystem or pathway that their identifiers have in BiGG, VMH, KEGG or MetaCyc, so a group may be only a fragment of its pathway.

1. NAD+ phosphohydrolase, EC 3.6.1.22, 3.6.1.9
   H2O + NAD -> AMP + Nicotinamide ribonucleotide  (cytosol)

2. ATP:nicotinamide-nucleotide adenylyltransferase, EC 2.7.7.1, 2.7.7.18
   ATP + Nicotinamide ribonucleotide <-> NAD + PPi  (cytosol)

3. Nicotinamide-D-ribonucleotide amidohydrolase, EC 3.5.1.42
   H2O + Nicotinamide ribonucleotide -> NH3 + Nicotinate ribonucleotide  (cytosol)

4. Nicotinate D-ribonucleotide:pyrophosphate phosphoribosyltransferase, EC 2.4.2.11
   PPi + Nicotinate ribonucleotide <-> H+ + PRPP + Niacin  (cytosol)

5. Nicotinate-nucleotide:pyrophosphate phosphoribosyltransferase, EC 2.4.2.19
   CO2 + PPi + Nicotinate ribonucleotide <-> 2 H+ + PRPP + Quinolinate  (cytosol)

6. Nicotinate D-ribonucleoside:orthophosphate ribosyltransferase, EC 2.4.2.1
   Phosphate + Nicotinate D-ribonucleoside <-> Niacin + Ribose 1-phosphate  (cytosol)

7. N-Ribosylnicotinamide:orthophosphate ribosyltransferase, EC 2.4.2.1
   Phosphate + N-Ribosylnicotinamide <-> Nicotinamide + Ribose 1-phosphate  (cytosol)

8. Nicotinamide amidohydrolase, EC 3.5.1.19
   H2O + Nicotinamide -> NH3 + Niacin  (cytosol)

9. ATP:nicotinamide-nucleotide adenylyltransferase, EC 2.7.7.1, 2.7.7.18
   ATP + Nicotinate ribonucleotide <-> PPi + Deamido-NAD  (cytosol)

10. Deamido-NAD+:L-glutamine amido-ligase (AMP-forming), EC 6.3.5.1
   H2O + ATP + L-Glutamine + Deamido-NAD -> NAD + PPi + AMP + L-Glutamate  (cytosol)

11. Deamino-NAD+ nucleotidohydrolase, EC 3.6.1.9, 3.6.1.22
   H2O + Deamido-NAD -> AMP + Nicotinate ribonucleotide  (cytosol)

12. Nicotinate D-ribonucleotide phosphohydrolase, EC 3.1.3.5
   H2O + Nicotinate ribonucleotide -> Phosphate + H+ + Nicotinate D-ribonucleoside  (cytosol)

13. Nicotinamide ribonucleotide phosphohydrolase, EC 3.1.3.5
   H2O + Nicotinamide ribonucleotide -> Phosphate + H+ + N-Ribosylnicotinamide  (cytosol)

14. ATP:NAD+ 2'-phosphotransferase, EC 2.7.1.23
   ATP + NAD -> NADP + ADP  (cytosol)

15. L-aspartate oxidase, EC 1.4.3.16
   O2 + L-Aspartate -> H2O2 + H+ + Iminoaspartate  (cytosol)

16. quinolinate synthase, EC 2.5.1.72
   Glycerone-phosphate + Iminoaspartate -> 2 H2O + Phosphate + H+ + Quinolinate  (cytosol)

17. 2,3-Dimethylmalate hydro-lyase, EC 4.2.1.85
   2,3-Dimethylmalate <-> H2O + Dimethylmaleic acid  (cytosol)